# Lysine biosynthesis - Mycolicibacterium moriokaense
KEGG pathway mmor00300
Organism: Mycolicibacterium moriokaense (Prokaryotes > Bacteria > Actinomycetota > Mycolicibacterium)
Projected from a reference pathway through KEGG orthologs, so not all of it need apply to this organism.
Class: Metabolism > Amino acid metabolism

Lysine biosynthesis, succinyl-DAP pathway, aspartate => lysine (module M00016, complete in this genome)
Step 1: L-Aspartate => 4-Phospho-L-aspartate. ATP + L-Aspartate <=> ADP + 4-Phospho-L-aspartate (R00480, EC 2.7.2.4). Catalysed by aspartate kinase: ask (MMOR_09150).
Step 2: 4-Phospho-L-aspartate => L-Aspartate 4-semialdehyde. L-Aspartate 4-semialdehyde + Orthophosphate + NADP+ <=> 4-Phospho-L-aspartate + NADPH + H+ (R02291, EC 1.2.1.11). Catalysed by aspartate-semialdehyde dehydrogenase: asd (MMOR_09160).
Step 3: L-Aspartate 4-semialdehyde => (2S,4S)-4-Hydroxy-2,3,4,5-tetrahydrodipicolinate. L-Aspartate 4-semialdehyde + Pyruvate <=> (2S,4S)-4-Hydroxy-2,3,4,5-tetrahydrodipicolinate + H2O (R10147, EC 4.3.3.7). Catalysed by 4-hydroxy-tetrahydrodipicolinate synthase: dapA (MMOR_40710), MMOR_45010.
Step 4: (2S,4S)-4-Hydroxy-2,3,4,5-tetrahydrodipicolinate => 2,3,4,5-Tetrahydrodipicolinate. 2,3,4,5-Tetrahydrodipicolinate + NAD+ + H2O <=> (2S,4S)-4-Hydroxy-2,3,4,5-tetrahydrodipicolinate + NADH + H+ (R04198, EC 1.17.1.8). Catalysed by 4-hydroxy-tetrahydrodipicolinate reductase: dapB_6 (MMOR_40840), dapB_7 (MMOR_45290). Alternatively: 2,3,4,5-Tetrahydrodipicolinate + NADP+ + H2O <=> (2S,4S)-4-Hydroxy-2,3,4,5-tetrahydrodipicolinate + NADPH + H+ (R04199, EC 1.17.1.8). Catalysed by 4-hydroxy-tetrahydrodipicolinate reductase: dapB_6, dapB_7.
Step 5: 2,3,4,5-Tetrahydrodipicolinate => N-Succinyl-2-L-amino-6-oxoheptanedioate. Succinyl-CoA + 2,3,4,5-Tetrahydrodipicolinate + H2O <=> CoA + N-Succinyl-2-L-amino-6-oxoheptanedioate (R04365, EC 2.3.1.117). Catalysed by 2,3,4,5-tetrahydropyridine-2,6-dicarboxylate N-succinyltransferase: dapD (MMOR_20710).
Step 6: N-Succinyl-2-L-amino-6-oxoheptanedioate <=> N-Succinyl-LL-2,6-diaminoheptanedioate. N-Succinyl-LL-2,6-diaminoheptanedioate + 2-Oxoglutarate <=> N-Succinyl-2-L-amino-6-oxoheptanedioate + L-Glutamate (R04475, EC 2.6.1.17). Catalysed by acetylornithine/N-succinyldiaminopimelate aminotransferase: argD (MMOR_31620); N-succinyldiaminopimelate aminotransferase: MMOR_14360.
Step 7: N-Succinyl-LL-2,6-diaminoheptanedioate => LL-2,6-Diaminoheptanedioate. N-Succinyl-LL-2,6-diaminoheptanedioate + H2O <=> Succinate + LL-2,6-Diaminoheptanedioate (R02734, EC 3.5.1.18). Catalysed by succinyl-diaminopimelate desuccinylase: dapE (MMOR_20730), MMOR_21290.
Step 8: LL-2,6-Diaminoheptanedioate <=> meso-2,6-Diaminoheptanedioate (R02735, EC 5.1.1.7). Catalysed by diaminopimelate epimerase: dapF (MMOR_40270).
Step 9: meso-2,6-Diaminoheptanedioate => L-Lysine. meso-2,6-Diaminoheptanedioate <=> L-Lysine + CO2 (R00451, EC 4.1.1.20). Catalysed by diaminopimelate decarboxylase: MMOR_17320, lysA_1 (MMOR_22070), lysA_2 (MMOR_32660).

Further reactions
  meso-2,6-Diaminoheptanedioate => UDP-N-acetylmuramoyl-L-alanyl-gamma-D-glutamyl-meso-2,6-diaminopimelate. ATP + UDP-N-acetylmuramoyl-L-alanyl-D-glutamate + meso-2,6-Diaminoheptanedioate <=> ADP + Orthophosphate + UDP-N-acetylmuramoyl-L-alanyl-gamma-D-glutamyl-meso-2,6-diaminopimelate (R02788, EC 6.3.2.13). Catalysed by UDP-N-acetylmuramoyl-L-alanyl-D-glutamate--2,6-diaminopimelate ligase: murE (MMOR_30580).
  UDP-N-acetylmuramoyl-L-alanyl-gamma-D-glutamyl-meso-2,6-diaminopimelate => UDP-N-acetylmuramoyl-L-alanyl-D-glutamyl-6-carboxy-L-lysyl-D-alanyl-D-alanine. ATP + UDP-N-acetylmuramoyl-L-alanyl-gamma-D-glutamyl-meso-2,6-diaminopimelate + D-Alanyl-D-alanine <=> ADP + Orthophosphate + UDP-N-acetylmuramoyl-L-alanyl-D-glutamyl-6-carboxy-L-lysyl-D-alanyl-D-alanine (R04617, EC 6.3.2.10). Catalysed by UDP-N-acetylmuramoyl-tripeptide--D-alanyl-D-alanine ligase: murF (MMOR_30590).
  L-Homoserine <=> L-Aspartate 4-semialdehyde. L-Homoserine + NAD+ <=> L-Aspartate 4-semialdehyde + NADH + H+ (R01773, EC 1.1.1.3). Catalysed by homoserine dehydrogenase: MMOR_22080.
  L-Homoserine <=> L-Aspartate 4-semialdehyde. L-Homoserine + NADP+ <=> L-Aspartate 4-semialdehyde + NADPH + H+ (R01775, EC 1.1.1.3). Catalysed by homoserine dehydrogenase: MMOR_22080.

Modules complete in this genome
  Lysine biosynthesis, succinyl-DAP pathway, aspartate => lysine (M00016)
